Coenzyme A biosynthesis in Albimonas pacifica

Class: Cofactor biosynthesis. Proteins placed by automatic annotation (unreviewed entries).

Sub-pathway: CoA from (R)-pantothenate
Step 1 of 5: pantothenate kinase (EC 2.7.1.33). Genes: coaX (SAMN05216258_10946, A0A1I3KPQ1)
  (R)-pantothenate + ATP = (R)-4'-phosphopantothenate + ADP + H(+) [RHEA:16373]
Step 3 of 5: phosphopantothenoylcysteine decarboxylase (EC 4.1.1.36); phosphopantothenate--cysteine ligase (CTP) (EC 6.3.2.5). Genes: coaBC (SAMN05216258_104324, A0A1I3FJA1)
  N-[(R)-4-phosphopantothenoyl]-L-cysteine + H(+) = (R)-4'-phosphopantetheine + CO2 [RHEA:16793]
  (R)-4'-phosphopantothenate + L-cysteine + CTP = N-[(R)-4-phosphopantothenoyl]-L-cysteine + CMP + diphosphate + H(+) [RHEA:19397]
Step 4 of 5: pantetheine-phosphate adenylyltransferase (EC 2.7.7.3). Genes: coaD (SAMN05216258_10519, A0A1I3G844)
  (R)-4'-phosphopantetheine + ATP + H(+) = 3'-dephospho-CoA + diphosphate [RHEA:19801]
Step 5 of 5: dephospho-CoA kinase (EC 2.7.1.24). Genes: coaE (SAMN05216258_104419, A0A1I3FPY3)
  3'-dephospho-CoA + ATP = ADP + CoA + H(+) [RHEA:18245]
